A KEGG organism pathway
Organism: Carnobacterium sp. 17-4 (Prokaryotes > Bacteria > Bacilli > Carnobacterium)
Derived from the reference map by orthology, which does not show that the pathway is active here.

Genes:
- secA (CAR_c03610): preprotein translocase subunit SecA [K03070; EC 7.4.2.8]
- secE (CAR_c24640): preprotein translocase subunit SecE [K03073]
- secG (CAR_c04100): preprotein translocase subunit SecG [K03075]
- secY (CAR_c24230): preprotein translocase subunit SecY [K03076]
- sipV (CAR_c10630): signal peptidase I [K03100; EC 3.4.21.89]
- sipS (CAR_c10640): signal peptidase I [K03100; EC 3.4.21.89]
- lspA (CAR_c12090): signal peptidase II [K03101; EC 3.4.23.36]
- ffh (CAR_c09940): signal recognition particle subunit SRP54 [K03106; EC 3.6.5.4]
- ftsY (CAR_c09910): fused signal recognition particle receptor [K03110]
- yrbF (CAR_c06960): preprotein translocase subunit YajC [K03210]
- oxaA (CAR_c06710): YidC/Oxa1 family membrane protein insertase [K03217]
- spoIIIJ (CAR_c25190): YidC/Oxa1 family membrane protein insertase [K03217]
- sipW (CAR_c15980): signal peptidase I [K13280; EC 3.4.21.89]

Name of this pathway: Protein export - Carnobacterium sp. 17-4
KEGG pathway crn03060
Class: Genetic Information Processing > Folding, sorting and degradation

The protein export is the active transport of proteins from the cytoplasm to the exterior of the cell, or to the periplasmic compartment in Gram-negative bacteria. The sec dependent pathway is the general protein export system that transports newly synthesized proteins into or across the cell membrane. The translocation channel is formed from a conserved trimeric membrane protein complex, called the Sec61/SecY complex. The twin-arginine translocation (Tat) pathway is another protein transport system that transports folded proteins in bacteria, archaea, and chloroplasts. Many Tat systems comprise three functionally different membrane proteins, TatA, TatB, and TatC, but TatA and TatE seem to have overlapping functions, with TatA having by far the more important role.
